Malonyl-CoA biosynthesis in Cohnella thailandensis

Class: Lipid metabolism. Proteins placed by automatic annotation (unreviewed entries).

Sub-pathway: malonyl-CoA from acetyl-CoA
Step 1 of 1: biotin carboxylase (EC 6.3.4.14). Genes: accC (H7B67_15515, A0A841T0Z5)
  N(6)-biotinyl-L-lysyl-[protein] + hydrogencarbonate + ATP = N(6)-carboxybiotinyl-L-lysyl-[protein] + ADP + phosphate + H(+) [RHEA:13501]
Step 1 of 1: acetyl-CoA carboxytransferase (EC 2.1.3.15). Genes: accA (H7B67_17510, A0A841SXC0), accD (H7B67_17505, A0A841T472)
  N(6)-carboxybiotinyl-L-lysyl-[protein] + acetyl-CoA = N(6)-biotinyl-L-lysyl-[protein] + malonyl-CoA [RHEA:54728]
